A KEGG organism pathway
Organism: Thermoanaerobacter wiegelii (Prokaryotes > Bacteria > Clostridia > Thermoanaerobacter)
Derived from the reference map by orthology, which does not show that the pathway is active here.

Reaction sequence 1 (genes listed for only part of it)
Step 1: Propanoyl-CoA => (S)-Methylmalonyl-CoA. Reaction R01859. No gene is listed for this step.
Step 2: (S)-Methylmalonyl-CoA => (R)-Methylmalonyl-CoA. (R)-Methylmalonyl-CoA <=> (S)-Methylmalonyl-CoA (R02765, EC 5.1.99.1). Catalysed by methylmalonyl-CoA/ethylmalonyl-CoA epimerase: Thewi_2327.
Step 3: (R)-Methylmalonyl-CoA <=> Succinyl-CoA (R00833, EC 5.4.99.2). Catalysed by methylmalonyl-CoA mutase, N-terminal domain: Thewi_2330; methylmalonyl-CoA mutase, C-terminal domain: Thewi_2329.

Further reactions
- Acetyl-CoA => Acetoacetyl-CoA. 2 Acetyl-CoA <=> CoA + Acetoacetyl-CoA (R00238, EC 2.3.1.9). Catalysed by acetyl-CoA C-acetyltransferase: Thewi_0622.
- (R)-3-Hydroxybutanoyl-CoA => Crotonoyl-CoA. (R)-3-Hydroxybutanoyl-CoA <=> Crotonoyl-CoA + H2O (R03027, EC 4.2.1.55). Catalysed by 3-hydroxybutyryl-CoA dehydratase: Thewi_0624.
- (2S)-Ethylmalonyl-CoA <=> (2R)-Ethylmalonyl-CoA (R09979, EC 5.1.99.1). Catalysed by methylmalonyl-CoA/ethylmalonyl-CoA epimerase: Thewi_2327.
- 2-Phosphoglycolate => Glycolate. 2-Phosphoglycolate + H2O <=> Glycolate + Orthophosphate (R01334, EC 3.1.3.18). Catalysed by phosphoglycolate phosphatase: Thewi_1735.
- Glycine => L-Serine. 5,10-Methylenetetrahydrofolate + Glycine + H2O <=> Tetrahydrofolate + L-Serine (R00945, EC 2.1.2.1). Catalysed by glycine hydroxymethyltransferase: Thewi_2026.
- Hydroxypyruvate => D-Glycerate. D-Glycerate + NAD+ <=> Hydroxypyruvate + NADH + H+ (R01388, EC 1.1.1.26). Catalysed by glyoxylate reductase: Thewi_1918.
- Glycine => Ammonia. Glycine + Tetrahydrofolate + NAD+ <=> 5,10-Methylenetetrahydrofolate + Ammonia + CO2 + NADH + H+ (R01221, EC 1.4.1.27). Catalysed by glycine cleavage system P protein (glycine dehydrogenase) subunit 1: Thewi_0292; glycine cleavage system P protein (glycine dehydrogenase) subunit 2: Thewi_0291; dihydrolipoyl dehydrogenase: Thewi_0096, Thewi_0296; glycine cleavage system T protein (aminomethyltransferase): Thewi_0294; glycine cleavage system H protein: Thewi_0097, Thewi_0293.
- Citrate <=> cis-Aconitate. Citrate <=> cis-Aconitate + H2O (R01325, EC 4.2.1.3). Catalysed by aconitate hydratase: Thewi_0532.
- cis-Aconitate <=> Isocitrate. Isocitrate <=> cis-Aconitate + H2O (R01900, EC 4.2.1.3). Catalysed by aconitate hydratase: Thewi_0532.
- Glycolate <=> Glyoxylate. Glycolate + NAD+ <=> Glyoxylate + NADH + H+ (R00717, EC 1.1.1.26). Catalysed by glyoxylate reductase: Thewi_1918.
- L-Glutamate => L-Glutamine. ATP + L-Glutamate + Ammonia <=> ADP + Orthophosphate + L-Glutamine (R00253, EC 6.3.1.2). Catalysed by glutamine synthetase: Thewi_0713, Thewi_0922.
- D-Glycerate => 2-Phospho-D-glycerate. D-Glycerate + ATP <=> 2-Phospho-D-glycerate + ADP (R08572, EC 2.7.1.165). Catalysed by glycerate 2-kinase: Thewi_1548.
- 4-Hydroxy-2-oxoglutarate <=> Pyruvate + Glyoxylate (R00470, EC 4.1.3.16, 4.1.3.42). Catalysed by 2-dehydro-3-deoxyphosphogluconate aldolase / (4S)-4-hydroxy-2-oxoglutarate aldolase: Thewi_0194, Thewi_0206, Thewi_1903; 4-hydroxy-2-oxoglutarate aldolase: Thewi_1732.
- N-Formylderivatives => Formate. L-Formylkynurenine + H2O <=> Formate + L-Kynurenine (R01959, EC 3.5.1.9). Catalysed by arylformamidase: Thewi_1100.

Compounds on the reference map, across all species
Oxygen; CO2; Ammonia; Pyruvate; Acetyl-CoA; L-Glutamate; 2-Oxoglutarate; Hydrogen peroxide; Acetate; Oxaloacetate; Glycine; Succinate; Glyoxylate; Formate; L-Glutamine; L-Serine; Succinyl-CoA; Propanoyl-CoA; Glycerone phosphate; Butanoyl-CoA; (S)-Malate; Citrate; Glycolate; Hydroxypyruvate; 3-Phospho-D-glycerate; Oxalate; D-Glycerate; Glycolaldehyde; Isocitrate; Oxalyl-CoA; Acetoacetyl-CoA; cis-Aconitate; meso-Tartaric acid; 2-Phospho-D-glycerate; (S)-Methylmalonyl-CoA; Formyl-CoA; Crotonoyl-CoA; Pentanoyl-CoA; (R,R)-Tartaric acid; Dihydroxyfumarate; 2-Phosphoglycolate; 4-Hydroxy-2-oxoglutarate; 2-Hydroxy-3-oxopropanoate; D-Ribulose 1,5-bisphosphate; (R)-Methylmalonyl-CoA; Ethylene glycol; Mesaconate; 3-Ethylmalate; 3-Oxalomalate; 3-Propylmalate; Formyl phosphate; 2-Hydroxy-3-oxoadipate; 2-Hydroxy-3-oxosuccinate; trans-2,3-Epoxysuccinate; (R)-3-Hydroxybutanoyl-CoA; L-threo-3-Methylaspartate; L-Malyl-CoA; L-erythro-3-Methylmalyl-CoA; 2-Methylfumaryl-CoA; N-Formylderivatives; (2S)-Ethylmalonyl-CoA; (2S)-Methylsuccinyl-CoA; (2R)-Ethylmalonyl-CoA; D-Ribulose 1-phosphate

The pathway described above: Glyoxylate and dicarboxylate metabolism - Thermoanaerobacter wiegelii
KEGG pathway twi00630
Class: Metabolism > Carbohydrate metabolism

Modules complete in this genome
- Glycine cleavage system (M00621)

Related pathways
- Glycolysis / Gluconeogenesis; Citrate cycle (TCA cycle); Pentose phosphate pathway; Ascorbate and aldarate metabolism; Fatty acid degradation; Purine metabolism; Alanine, aspartate and glutamate metabolism; Glycine, serine and threonine metabolism; Pyruvate metabolism; Vitamin B6 metabolism; Nitrogen metabolism
